Organism: Sitta europaea. Proteins placed by automatic annotation (unreviewed entries).

Member: 3-hydroxyisobutyryl-CoA hydrolase (EC 3.1.2.4). Genes: Hibch (SITEUR_R09269, A0A7L1VKF4)
  3-hydroxy-2-methylpropanoyl-CoA + H2O = 3-hydroxy-2-methylpropanoate + CoA + H(+) [RHEA:20888]

Pathway: L-valine degradation (amino-acid degradation) in Sitta europaea.
